# RNA biosynthesis > transcriptional regulation > transcription factor (NAC)

Organism: Fragaria vesca
Source: MapMan bin assignment (PLAZA 5.0)

Genes assigned to this bin (128):
- FvH4_2g40240
- FvH4_5g09000
- FvH4_7g18200
- FvH4_3g08490
- FvH4_6g17240
- FvH4_7g18070
- FvH4_4g12410
- FvH4_1g09330
- FvH4_5g25510
- FvH4_5g21670
- FvH4_5g30580
- FvH4_5g30540
- FvH4_7g17540
- FvH4_5g00351
- FvH4_5g10350
- FvH4_3g11860
- FvH4_5g30600
- FvH4_6g07970
- FvH4_5g18130
- FvH4_5g27760
- FvH4_2g00240
- FvH4_3g18940
- FvH4_5g29460
- FvH4_5g35290
- FvH4_6g24230
- FvH4_6g05740
- FvH4_7g33070
- FvH4_3g25200
- FvH4_3g18460
- FvH4_3g16910
- FvH4_3g25470
- FvH4_7g18250
- FvH4_7g11470
- FvH4_5g37900
- FvH4_7g06500
- FvH4_5g31040
- FvH4_4g30290
- FvH4_5g34902
- FvH4_7g06570
- FvH4_6g54000
- FvH4_2g34070
- FvH4_5g29430
- FvH4_3g16040
- FvH4_7g18210
- FvH4_6g26330
- FvH4_7g18260
- FvH4_6g46670
- FvH4_1g27330
- FvH4_2g12690
- FvH4_6g38750
- FvH4_7g18000
- FvH4_6g15670
- FvH4_3g25560
- FvH4_5g29860
- FvH4_3g19410
- FvH4_7g17950
- FvH4_2g27430
- FvH4_2g13330
- FvH4_6g39600
- FvH4_6g26310
- FvH4_4g31070
- FvH4_6g51660
- FvH4_1g06530
- FvH4_6g23470
- FvH4_6g51360
- FvH4_7g01350
- FvH4_3g03540
- FvH4_2g36350
- FvH4_5g27330
- FvH4_3g20700
- FvH4_2g18880
- FvH4_1g12050
- FvH4_5g25360
- FvH4_3g20690
- FvH4_6g40020
- FvH4_6g19430
- FvH4_6g05730
- FvH4_3g28570
- FvH4_5g37342
- FvH4_5g27620
- FvH4_3g18930
- FvH4_5g37880
- FvH4_7g06501
- FvH4_7g12150
- FvH4_3g13550
- FvH4_5g35252
- FvH4_6g48120
- FvH4_1g27900
- FvH4_3g32720
- FvH4_6g39200
- FvH4_4g31420
- FvH4_3g13980
- FvH4_6g06070
- FvH4_4g28090
- FvH4_3g18170
- FvH4_3g15610
- FvH4_3g04630
- FvH4_5g05980
- FvH4_7g18010
- FvH4_3g36290
- FvH4_7g18020
- FvH4_2g16180
- FvH4_5g14170
- FvH4_2g13320
- FvH4_6g47070
- FvH4_5g12090
- FvH4_5g34450
- FvH4_6g39580
- FvH4_6g48740
- FvH4_5g10690
- FvH4_5g14080
- FvH4_2g21280
- FvH4_6g26730
- FvH4_5g14670
- FvH4_6g33050
- FvH4_7g27750
- FvH4_6g23460
- FvH4_5g27470
- FvH4_5g27770
- FvH4_3g17012
- FvH4_3g25830
- FvH4_1g25150
- FvH4_6g39190
- FvH4_2g34080
- FvH4_5g31090
- FvH4_4g23130
- FvH4_7g17550
- FvH4_5g25960

Identifier: 15.5.17
Parent bin: RNA biosynthesis > transcriptional regulation
